Pathway: Viral life cycle - HIV-1 - Ziziphus jujuba (Chinese jujube)
KEGG pathway zju03250
Organism: Ziziphus jujuba (Chinese jujube) (Eukaryotes > Plants > Eudicots > Buckthorn family)
Derived from the reference map by orthology, which does not show that the pathway is active here.
Class: Genetic Information Processing > Information processing in viruses

Interactions and regulation (reference wiring, genes placed by orthology):
  Key: -> activation, -| inhibition, => induced expression, =| repressed expression, --- binding, -+- dissociation, ..> indirect effect, -/- lost interaction, ... state change.
  107418534 [TRPO3]/107427951 [TRPO3] --- 107428502 [CPSF6_7]/107433910 [CPSF6_7]
  107428502 [CPSF6_7]/107433910 [CPSF6_7] --- 107418534 [TRPO3]/107427951 [TRPO3]
  107421217 [RAN]/107421233 [RAN]/107432390 [RAN] --- 107414866 [XPO1]

Genes:
  107415422: uncharacterized protein LOC107415422 [K22544; EC 3.1.5.-]
  107428617: uncharacterized protein LOC107428617 [K22544; EC 3.1.5.-]
  107428726: uncharacterized protein LOC107428726 isoform X1 [K22544; EC 3.1.5.-]
  107428730: uncharacterized protein LOC107428730 isoform X1 [K22544; EC 3.1.5.-]
  125420336: uncharacterized protein LOC125420336 [K22544; EC 3.1.5.-]
  107424377: peptidyl-prolyl cis-trans isomerase Pin1 [K09578; EC 5.2.1.8]
  107422033: chromatin structure-remodeling complex protein BSH [K11648]
  107428502: uncharacterized protein LOC107428502 [K14398]
  107433910: glycine-rich cell wall structural protein 1.8 [K14398]
  107418534: transportin MOS14 isoform X1 [K15436]
  107427951: transportin MOS14 isoform X1 [K15436]
  107416576: histone acetyltransferase HAC12 isoform X1 [K04498; EC 2.3.1.48]
  107428074: histone acetyltransferase HAC1 isoform X1 [K04498; EC 2.3.1.48]
  107425866: histone acetyltransferase GCN5 isoform X2 [K06062; EC 2.3.1.48]
  107404043: cyclin-T1-4 [K15188]
  107423038: cyclin-T1-4 isoform X2 [K15188]
  107434508: transcription elongation factor SPT4 homolog 1 [K15171]
  107435987: putative transcription elongation factor SPT5 homolog 1 [K15172]
  107414866: protein EXPORTIN 1A isoform X2 [K14290]
  107421217: GTP-binding nuclear protein Ran-3-like [K07936]
  107421233: GTP-binding nuclear protein Ran1A-like isoform X1 [K07936]
  107432390: GTP-binding nuclear protein Ran-3 [K07936]
  107425902: protein ELC-like [K12183]
  112490972: protein ELC-like [K12183]
  107425618: vacuolar protein sorting-associated protein 20 homolog 2 [K12195]
  107424037: vacuolar protein sorting-associated protein 32 homolog 2 [K12194]
  107403284: vacuolar-sorting protein BRO1 [K12200]
  107409436: protein SUPPRESSOR OF K(+) TRANSPORT GROWTH DEFECT 1 [K12196]
  107413237: protein SUPPRESSOR OF K(+) TRANSPORT GROWTH DEFECT 1 [K12196]
